Organism: Microbacterium immunditiarum. Proteins placed by automatic annotation (unreviewed entries).

Sub-pathway: NH(3) and pyruvate from L-alanine
Step 1 of 1: alanine dehydrogenase (EC 1.4.1.1). Genes: BJ991_002898 (A0A7Y9GSP4)
  L-alanine + NAD(+) + H2O = pyruvate + NH4(+) + NADH + H(+) [RHEA:18405]

Pathway: L-alanine degradation via dehydrogenase pathway (amino-acid degradation) in Microbacterium immunditiarum.
